External stimuli response > pathogen > defense mechanisms > systemic acquired resistance (SAR) > pipecolic acid metabolism
Chlamydomonas reinhardtii, MapMan bin assignment (PLAZA 5.0)

Identifier: 26.9.3.1.5
Parent bin: External stimuli response > pathogen > defense mechanisms > systemic acquired resistance (SAR)
Child terms with annotated genes: External stimuli response > pathogen > defense mechanisms > systemic acquired resistance (SAR) > pipecolic acid metabolism > pipecolate oxidase (SOX) (1)

External stimuli response > pathogen > defense mechanisms > systemic acquired resistance (SAR) > pipecolic acid metabolism > pipecolate oxidase (SOX) (1):
CHLRE_12g493500v5
